Organism: Streptomyces katrae. Proteins placed by automatic annotation (unreviewed entries).

Member: molybdopterin molybdotransferase (EC 2.10.1.1). Genes: VR44_07475 (A0A0F4JSC4), VR44_00560 (A0A0F4K002)
  adenylyl-molybdopterin + molybdate = Mo-molybdopterin + AMP + H(+) [RHEA:35047]
Member: GTP 3',8-cyclase (EC 4.1.99.22). Genes: moaA (VR44_06285, A0A0F4JTW4)
  GTP + AH2 + S-adenosyl-L-methionine = (8S)-3',8-cyclo-7,8-dihydroguanosine 5'-triphosphate + 5'-deoxyadenosine + L-methionine + A + H(+) [RHEA:49576]
Member: cyclic pyranopterin monophosphate synthase (EC 4.6.1.17). Genes: moaC (VR44_07480, A0A0F4JS48)
  (8S)-3',8-cyclo-7,8-dihydroguanosine 5'-triphosphate = cyclic pyranopterin phosphate + diphosphate [RHEA:49580]
Other members. Genes: VR44_07485 (A0A0F4JS53)

Pathway: molybdopterin biosynthesis (cofactor biosynthesis) in Streptomyces katrae.
